Tetrahydrofolate interconversion in Paracoccus laeviglucosivorans

Class: One-carbon metabolism. Proteins placed by automatic annotation (unreviewed entries).

Member: methylenetetrahydrofolate reductase (NADH) (EC 1.5.1.54); methylenetetrahydrofolate reductase [NAD(P)H] (EC 1.5.1.20). Genes: SAMN06265221_12224 (A0A521FHU9)
  (6S)-5-methyl-5,6,7,8-tetrahydrofolate + NAD(+) = (6R)-5,10-methylene-5,6,7,8-tetrahydrofolate + NADH + H(+) [RHEA:19821]
Member: formate--tetrahydrofolate ligase (EC 6.3.4.3). Genes: fhs (SAMN06265221_103149, A0A521BVB3)
  (6S)-5,6,7,8-tetrahydrofolate + formate + ATP = (6R)-10-formyltetrahydrofolate + ADP + phosphate [RHEA:20221]
